Organism: Stappia albiluteola. Proteins placed by automatic annotation (unreviewed entries).

Sub-pathway: glutathione from L-cysteine and L-glutamate
Step 2 of 2: glutathione synthase (EC 6.3.2.3). Genes: gshB (H2509_16795, A0A839AI31)
  gamma-L-glutamyl-L-cysteine + glycine + ATP = glutathione + ADP + phosphate + H(+) [RHEA:13557]

Pathway: glutathione biosynthesis (sulfur metabolism) in Stappia albiluteola.
